Organism: Aurantiacibacter atlanticus. Proteins placed by automatic annotation (unreviewed entries).

Member: 3-hydroxyacyl-CoA dehydrogenase (EC 1.1.1.35). Genes: CP97_07605 (A0A0H4VBZ9)
  a (3S)-3-hydroxyacyl-CoA + NAD(+) = a 3-oxoacyl-CoA + NADH + H(+) [RHEA:22432]

Pathway: fatty acid beta-oxidation (lipid metabolism) in Aurantiacibacter atlanticus.
